Regulon: Solyc03g119740.2 targets
Species: Solanum lycopersicum
Database: PlantRegMap
Method: promoter motif matches that lie in conserved elements or pass the FunTFBS conservation filter

Targets with a functional binding site (FunTFBS) (33):
Solyc01g073850.1, Solyc08g007770.2, Solyc04g024630.1, Solyc12g019550.1, Solyc09g092110.2, Solyc03g111840.2, Solyc01g087690.1, Solyc12g013670.1, Solyc04g014670.2, Solyc02g083550.1, Solyc02g071740.2, Solyc08g082690.2, Solyc11g006830.1, Solyc01g010460.2, gdh1, Solyc01g108280.2, Solyc04g045320.1, Solyc07g064510.2, Solyc06g062840.2, Solyc04g079120.2, PIP1-3, Solyc02g080540.1, Solyc06g066270.1, Solyc12g042730.1, Solyc07g021660.1,
Solyc07g064760.1, Solyc10g086650.1, Solyc02g083970.1, Solyc04g050050.2, Solyc01g091700.2, Solyc08g061680.1, Solyc02g069450.2, Solyc01g057830.2

Targets with a motif in a conserved element (128):
ABCG50, CAB12, GAI, Lemir, MAN1, MAN3, PIP2-7, Solyc00g023700.2, Solyc00g093000.1, Solyc01g016800.1, Solyc01g017140.1, Solyc01g088610.2, Solyc01g095690.2, Solyc01g097910.2, Solyc01g099230.2, Solyc01g103330.2, Solyc01g103450.2, Solyc01g103590.2, Solyc01g105990.2, Solyc01g106180.1, Solyc01g108700.2, Solyc01g108910.2, Solyc01g111050.2, Solyc01g111110.2, Solyc01g111240.2,
Solyc02g011780.1, Solyc02g011850.1, Solyc02g022850.1, Solyc02g066810.1, Solyc02g066920.2, Solyc02g071570.2, Solyc02g076730.2, Solyc02g076740.1, Solyc02g078750.2, Solyc02g082250.2, Solyc03g013050.1, Solyc03g032130.2, Solyc03g044040.1, Solyc03g082900.2, Solyc03g093240.2, Solyc03g093340.2, Solyc03g098660.2, Solyc03g115770.2, Solyc03g117030.1, Solyc03g117680.2, Solyc03g118530.2, Solyc03g119150.2, Solyc03g119760.2, Solyc03g121300.2, Solyc03g123660.2,
Solyc03g123730.2, Solyc04g005180.2, Solyc04g008780.2, Solyc04g014940.1, Solyc04g014950.2, Solyc04g074290.2, Solyc04g079110.1, Solyc04g079300.2, Solyc04g080380.2, Solyc04g081880.2, Solyc04g082420.2, Solyc05g007580.1, Solyc05g009570.2, Solyc05g010430.2, Solyc05g013560.2, Solyc05g014310.2, Solyc05g015320.2, Solyc05g023890.1, Solyc05g045840.1, Solyc05g050510.2, Solyc05g050560.1, Solyc05g050610.1, Solyc05g050710.2, Solyc05g054350.2, Solyc06g005870.1,
Solyc06g054260.1, Solyc06g061090.2, Solyc06g068750.2, Solyc06g073110.2, Solyc06g083040.2, Solyc06g083980.1, Solyc07g006030.2, Solyc07g006240.2, Solyc07g006520.2, Solyc07g006780.2, Solyc07g026730.1, Solyc07g052970.2, Solyc08g068230.2, Solyc09g015860.1, Solyc09g050090.1, Solyc09g065160.2, Solyc09g074520.2, Solyc09g074580.1, Solyc09g083190.2, Solyc10g011700.2, Solyc10g039220.1, Solyc10g046810.1, Solyc10g050440.1, Solyc10g050720.1, Solyc10g077090.1,
Solyc10g078670.1, Solyc10g079490.1, Solyc10g081100.1, Solyc10g085190.1, Solyc10g086150.1, Solyc11g005490.1, Solyc11g006230.1, Solyc11g007640.1, Solyc11g013180.1, Solyc11g013380.1, Solyc11g020610.1, Solyc11g021130.1, Solyc11g027930.1, Solyc11g039370.1, Solyc11g039900.1, Solyc11g043150.1, Solyc11g064750.1, Solyc11g065050.1, Solyc11g066510.1, Solyc12g009600.1, Solyc12g013700.1, Solyc12g035930.1, Solyc12g035940.1, Solyc12g042950.1, Solyc12g055940.1,
Solyc12g096020.1, Solyc12g098730.1, THox2
